MapMan bin: Enzyme classification > EC_1 oxidoreductases > EC_1.4 oxidoreductase acting on CH-NH2 group of donor
Species: Ceratophyllum demersum
Database: MapMan bin assignment (PLAZA 5.0)
Identifier: 50.1.4
Parent bin: Enzyme classification > EC_1 oxidoreductases

Genes assigned to this bin (4):
- CDE05G0914
- CDE06G1353
- CDE08G0108
- CDE09G0762
